Fatty acid beta-oxidation in Mycobacterium seoulense

Class: Lipid metabolism. Proteins placed by automatic annotation (unreviewed entries).

Member: 3-hydroxyacyl-CoA dehydrogenase (EC 1.1.1.35). Genes: fadB_2 (MSEO_31160, A0A7I7P141)
  a (3S)-3-hydroxyacyl-CoA + NAD(+) = a 3-oxoacyl-CoA + NADH + H(+) [RHEA:22432]
Other members. Genes: echA21 (MSEO_37710, A0A7I7P5H5)
